# Lysine biosynthesis - Uruburuella testudinis
KEGG pathway ute00300
Organism: Uruburuella testudinis (Prokaryotes > Bacteria > Betaproteobacteria > Uruburuella)
Derived from the reference map by orthology, which does not show that the pathway is active here.
Only part of this genome's gene assignments is listed here.
Class: Metabolism > Amino acid metabolism

Lysine biosynthesis, succinyl-DAP pathway, aspartate => lysine (module M00016, complete in this genome)
1. L-Aspartate => 4-Phospho-L-aspartate. ATP + L-Aspartate <=> ADP + 4-Phospho-L-aspartate (R00480, EC 2.7.2.4). Catalysed by aspartate kinase: LVJ83_02790.
2. 4-Phospho-L-aspartate => L-Aspartate 4-semialdehyde. L-Aspartate 4-semialdehyde + Orthophosphate + NADP+ <=> 4-Phospho-L-aspartate + NADPH + H+ (R02291, EC 1.2.1.11). Catalysed by aspartate-semialdehyde dehydrogenase: asd (LVJ83_02205).
3. L-Aspartate 4-semialdehyde => (2S,4S)-4-Hydroxy-2,3,4,5-tetrahydrodipicolinate. L-Aspartate 4-semialdehyde + Pyruvate <=> (2S,4S)-4-Hydroxy-2,3,4,5-tetrahydrodipicolinate + H2O (R10147, EC 4.3.3.7). Catalysed by 4-hydroxy-tetrahydrodipicolinate synthase: dapA (LVJ83_10590).
4. (2S,4S)-4-Hydroxy-2,3,4,5-tetrahydrodipicolinate => 2,3,4,5-Tetrahydrodipicolinate. 2,3,4,5-Tetrahydrodipicolinate + NAD+ + H2O <=> (2S,4S)-4-Hydroxy-2,3,4,5-tetrahydrodipicolinate + NADH + H+ (R04198, EC 1.17.1.8). Catalysed by 4-hydroxy-tetrahydrodipicolinate reductase: dapB (LVJ83_12020). Alternatively: 2,3,4,5-Tetrahydrodipicolinate + NADP+ + H2O <=> (2S,4S)-4-Hydroxy-2,3,4,5-tetrahydrodipicolinate + NADPH + H+ (R04199, EC 1.17.1.8). Catalysed by 4-hydroxy-tetrahydrodipicolinate reductase: dapB.
5. 2,3,4,5-Tetrahydrodipicolinate => N-Succinyl-2-L-amino-6-oxoheptanedioate. Succinyl-CoA + 2,3,4,5-Tetrahydrodipicolinate + H2O <=> CoA + N-Succinyl-2-L-amino-6-oxoheptanedioate (R04365, EC 2.3.1.117). Catalysed by 2,3,4,5-tetrahydropyridine-2,6-dicarboxylate N-succinyltransferase: dapD (LVJ83_11995).
6. N-Succinyl-2-L-amino-6-oxoheptanedioate <=> N-Succinyl-LL-2,6-diaminoheptanedioate. N-Succinyl-LL-2,6-diaminoheptanedioate + 2-Oxoglutarate <=> N-Succinyl-2-L-amino-6-oxoheptanedioate + L-Glutamate (R04475, EC 2.6.1.17). Catalysed by acetylornithine/N-succinyldiaminopimelate aminotransferase: LVJ83_05920; N-succinyldiaminopimelate aminotransferase: dapC (LVJ83_03935).
7. N-Succinyl-LL-2,6-diaminoheptanedioate => LL-2,6-Diaminoheptanedioate. N-Succinyl-LL-2,6-diaminoheptanedioate + H2O <=> Succinate + LL-2,6-Diaminoheptanedioate (R02734, EC 3.5.1.18). Catalysed by succinyl-diaminopimelate desuccinylase: dapE (LVJ83_11495).
8. LL-2,6-Diaminoheptanedioate <=> meso-2,6-Diaminoheptanedioate (R02735, EC 5.1.1.7). Catalysed by diaminopimelate epimerase: dapF (LVJ83_05060).
9. meso-2,6-Diaminoheptanedioate => L-Lysine. meso-2,6-Diaminoheptanedioate <=> L-Lysine + CO2 (R00451, EC 4.1.1.20). Catalysed by diaminopimelate decarboxylase: lysA (LVJ83_00900).

Further reactions
  meso-2,6-Diaminoheptanedioate => UDP-N-acetylmuramoyl-L-alanyl-gamma-D-glutamyl-meso-2,6-diaminopimelate. ATP + UDP-N-acetylmuramoyl-L-alanyl-D-glutamate + meso-2,6-Diaminoheptanedioate <=> ADP + Orthophosphate + UDP-N-acetylmuramoyl-L-alanyl-gamma-D-glutamyl-meso-2,6-diaminopimelate (R02788, EC 6.3.2.13). Catalysed by UDP-N-acetylmuramoyl-L-alanyl-D-glutamate--2,6-diaminopimelate ligase: LVJ83_01445.
  UDP-N-acetylmuramoyl-L-alanyl-gamma-D-glutamyl-meso-2,6-diaminopimelate => UDP-N-acetylmuramoyl-L-alanyl-D-glutamyl-6-carboxy-L-lysyl-D-alanyl-D-alanine. ATP + UDP-N-acetylmuramoyl-L-alanyl-gamma-D-glutamyl-meso-2,6-diaminopimelate + D-Alanyl-D-alanine <=> ADP + Orthophosphate + UDP-N-acetylmuramoyl-L-alanyl-D-glutamyl-6-carboxy-L-lysyl-D-alanyl-D-alanine (R04617, EC 6.3.2.10). Catalysed by UDP-N-acetylmuramoyl-tripeptide--D-alanyl-D-alanine ligase: LVJ83_01455.
  L-Homoserine <=> L-Aspartate 4-semialdehyde. L-Homoserine + NAD+ <=> L-Aspartate 4-semialdehyde + NADH + H+ (R01773, EC 1.1.1.3). Catalysed by homoserine dehydrogenase: LVJ83_07805.
  L-Homoserine <=> L-Aspartate 4-semialdehyde. L-Homoserine + NADP+ <=> L-Aspartate 4-semialdehyde + NADPH + H+ (R01775, EC 1.1.1.3). Catalysed by homoserine dehydrogenase: LVJ83_07805.

Modules complete in this genome
  Lysine biosynthesis, succinyl-DAP pathway, aspartate => lysine (M00016)
